Guanine degradation in Trinickia dabaoshanensis

Class: Purine metabolism. Proteins placed by automatic annotation (unreviewed entries).

Sub-pathway: xanthine from guanine
Step 1 of 1: guanine deaminase (EC 3.5.4.3). Genes: guaD (C0Z18_14960, A0A2N7VPU0)
  guanine + H2O + H(+) = xanthine + NH4(+) [RHEA:14665]
